L-homocysteine biosynthesis in Gordonia spumicola

Class: Amino-acid biosynthesis. Proteins placed by automatic annotation (unreviewed entries).

Sub-pathway: L-homocysteine from S-adenosyl-L-homocysteine
Step 1 of 1: adenosylhomocysteinase (EC 3.13.2.1). Genes: ahcY (nbrc107696_44470, A0A7I9VFX8)
  S-adenosyl-L-homocysteine + H2O = L-homocysteine + adenosine [RHEA:21708]
